External stimuli response > pathogen > defense mechanisms > systemic acquired resistance (SAR) > regulatory protein (CBP60/SARD)
Beta vulgaris, MapMan bin assignment (PLAZA 5.0)

Identifier: 26.9.3.1.4
Parent bin: External stimuli response > pathogen > defense mechanisms > systemic acquired resistance (SAR)

Genes assigned to this bin (11):
EL10Ac4g09852, EL10Ac3g07288, EL10Ac4g09858, EL10Ac4g09860, EL10Ac8g18272, EL10Ac4g09835, EL10Ac8g20613, EL10Ac5g10822, EL10Ac4g09854, EL10Ac5g11474, EL10Ac4g09851
